Pathway: Sulfur metabolism - Acetobacter ascendens
KEGG pathway aasc00920
Organism: Acetobacter ascendens (Prokaryotes > Bacteria > Alphaproteobacteria > Acetobacter)
The steps and any description are KEGG's general ones. This genome's genes are matched to them by orthology.
Class: Metabolism > Energy metabolism

Sulfur is an essential element for life and the metabolism of organic sulfur compounds plays an important role in the global sulfur cycle. Sulfur occurs in various oxidation states ranging from +6 in sulfate to -2 in sulfide (H2S). Sulfate reduction can occur in both an energy consuming assimilatory pathway and an energy producing dissimilatory pathway. The assimilatory pathway, which is found in a wide range of organisms, produces reduced sulfur compounds for the biosynthesis of S-containing amino acids and does not lead to direct excretion of sulfide. In the dissimilatory pathway, which is restricted to obligatory anaerobic bacterial and archaeal lineages, sulfate (or sulfur) is the terminal electron acceptor of the respiratory chain producing large quantities of inorganic sulfide. Both pathways start from the activation of sulfate by reaction with ATP to form adenylyl sulfate (APS). In the assimilatory pathway APS is converted to 3'-phosphoadenylyl sulfate (PAPS) and then reduced to sulfite, and sulfite is further reduced to sulfide by the assimilatory sulfite reductase. In the dissimilatory pathway APS is directly reduced to sulfite, and sulfite is further reduced to sulfide by the dissimilatory sulfite reductase. The capacity for oxidation of sulfur is quite widespread among bacteria and archaea, comprising phototrophs and chemolithoautotrophs. The SOX (sulfur-oxidation) system is a well-known sulfur oxidation pathway and is found in both photosynthetic and non-photosynthetic sulfur-oxidizing bacteria. Green sulfur bacteria and purple sulfur bacteria carry out anoxygenic photosynthesis with reduced sulfur compounds such as sulfide and elemental sulfur, as well as thiosulfate (in some species with the SOX system), as the electron donor for photoautotrophic growth. In some chemolithoautotrophic sulfur oxidizers (such as Thiobacillus denitrificans), it has been suggested that dissimilatory sulfur reduction enzymes operate in the reverse direction, forming a sulfur oxidation pathway from sulfite to APS and then to sulfate.

## Assimilatory sulfate reduction, sulfate => H2S (module M00176, complete in this genome)
(1) Sulfate <=> Adenylyl sulfate. ATP + Sulfate <=> Diphosphate + Adenylyl sulfate (R00529, EC 2.7.7.4). Catalysed by bifunctional enzyme CysN/CysC: A4S02_03770; sulfate adenylyltransferase subunit 2: A4S02_03765.
(2) Adenylyl sulfate => 3'-Phosphoadenylyl sulfate. ATP + Adenylyl sulfate <=> ADP + 3'-Phosphoadenylyl sulfate (R00509, EC 2.7.1.25). Catalysed by bifunctional enzyme CysN/CysC: A4S02_03770.
(3) 3'-Phosphoadenylyl sulfate => Sulfite. Thioredoxin + 3'-Phosphoadenylyl sulfate <=> Thioredoxin disulfide + Sulfite + Adenosine 3',5'-bisphosphate (R02021, EC 1.8.4.8). Catalysed by phosphoadenosine phosphosulfate reductase: A4S02_03760.
(4) Sulfite <=> Hydrogen sulfide. Hydrogen sulfide + 3 NADP+ + 3 H2O <=> Sulfite + 3 NADPH + 3 H+ (R00858, EC 1.8.1.2). Catalysed by sulfite reductase (NADPH) flavoprotein alpha-component: A4S02_08480; sulfite reductase (NADPH) hemoprotein beta-component: A4S02_03780.

## Further reactions
Thiosulfate => Tetrathionate. 2 Thiosulfate + Decylubiquinone <=> Tetrathionate + Decylubiquinol (R07177, EC 1.8.5.2). Catalysed by thiosulfate dehydrogenase (quinone): A4S02_14445.
3'-Phosphoadenylyl sulfate => Adenylyl sulfate. 3'-Phosphoadenylyl sulfate + H2O <=> Adenylyl sulfate + Orthophosphate (R00508, EC 3.1.3.7). Catalysed by 3'(2'), 5'-bisphosphate nucleotidase: A4S02_01645.
Hydrogen sulfide => Polysulfide. n Hydrogen sulfide + n Quinone <=> Polysulfide + n Hydroquinone (R10152, EC 1.8.5.4). Catalysed by sulfide:quinone oxidoreductase: A4S02_07370.

## Other genes on the map
A4S02_12865: sulfate transporter subunit [K23163]
A4S02_12850: sulfate ABC transporter permease subunit CysT [K02046]
A4S02_12845: sulfate ABC transporter permease subunit CysW [K02047]
A4S02_12840: sulfate ABC transporter ATP-binding protein [K02045; EC 7.3.2.3]
A4S02_02730: nitrate ABC transporter substrate-binding protein [K15553]
A4S02_02735: nitrate ABC transporter permease [K15554]
A4S02_02740: ABC transporter [K15555; EC 7.6.2.14]
A4S02_14545: cytochrome

## Modules complete in this genome
Cysteine biosynthesis, serine => cysteine (M00021)
Assimilatory sulfate reduction, sulfate => H2S (M00176)
